# Photosynthesis > photophosphorylation > chlororespiration > NADH dehydrogenase-like (NDH) complex > assembly and maintenance > assembly factor (CRR3)

Organism: Lonicera japonica
Source: MapMan bin assignment (PLAZA 5.0)

Genes assigned to this bin (1):
- Lj6A742G71

Identifier: 1.1.8.1.6.4
Parent bin: Photosynthesis > photophosphorylation > chlororespiration > NADH dehydrogenase-like (NDH) complex > assembly and maintenance
